Organism: Devosia chinhatensis. Proteins placed by automatic annotation (unreviewed entries).

Sub-pathway: heme A from heme O
Step 1 of 1: heme a synthase (EC 1.17.99.9). Genes: ctaA (VE26_05010, A0A0F5FL73)
  Fe(II)-heme o + 2 A + H2O = Fe(II)-heme a + 2 AH2 [RHEA:63388]

Pathway: heme A biosynthesis (porphyrin-containing compound metabolism) in Devosia chinhatensis.
